N-acetylneuraminate degradation in Falcunculus frontatus

Class: Amino-sugar metabolism. Proteins placed by automatic annotation (unreviewed entries).

Sub-pathway: D-fructose 6-phosphate from N-acetylneuraminate
Step 4 of 5: N-acetylglucosamine-6-phosphate deacetylase (EC 3.5.1.25). Genes: Amdhd2 (FALFRO_R07298, A0A7K6LWM0)
  N-acetyl-D-glucosamine 6-phosphate + H2O = D-glucosamine 6-phosphate + acetate [RHEA:22936]
